Pathway: Base excision repair - Myxococcus stipitatus
KEGG pathway msd03410
Organism: Myxococcus stipitatus (Prokaryotes > Bacteria > Myxococcota > Myxococcus)
Genes are placed on KEGG's reference pathway by orthology. The organism may not use every step.
Only part of this genome's gene assignments is listed here.
Class: Genetic Information Processing > Replication and repair

Base excision repair (BER) is the predominant DNA damage repair pathway for the processing of small base lesions, derived from oxidation and alkylation damages. BER is normally defined as DNA repair initiated by lesion-specific DNA glycosylases and completed by either of the two sub-pathways: short-patch BER where only one nucleotide is replaced and long-patch BER where 2-13 nucleotides are replaced. Each sub-pathway of BER relies on the formation of protein complexes that assemble at the site of the DNA lesion and facilitate repair in a coordinated fashion. This process of complex formation appears to provide an increase in specificity and efficiency to the BER pathway, thereby facilitating the maintenance of genome integrity by preventing the accumulation of highly toxic repair intermediates.

## Genes
  MYSTI_01700: nuclease [K01142; EC 3.1.11.2]
  MYSTI_03946: exodeoxyribonuclease III [K01142; EC 3.1.11.2]
  MYSTI_05675: exodeoxyribonuclease III [K01142; EC 3.1.11.2]
  MYSTI_01676: DNA-3-methyladenine glycosylase [K01247; EC 3.2.2.21]
  MYSTI_06230: DNA ligase [K01972; EC 6.5.1.2]
  MYSTI_03580: DNA polymerase I [K02335; EC 2.7.7.7]
  MYSTI_02263: A/G-specific adenine glycosylase [K03575; EC 3.2.2.31]
  MYSTI_00736: uracil-DNA glycosylase [K03648; EC 3.2.2.27]
  MYSTI_02760: G/U mismatch-specific DNA glycosylase [K03649; EC 3.2.2.28]
  MYSTI_07072: DNA-3-methyladenine glycosylase [K03652; EC 3.2.2.21]
  MYSTI_05143: single-stranded-DNA-specific exonuclease RecJ [K07462; EC 3.1.-.-]
  MYSTI_06550: formamidopyrimidine-DNA glycosylase [K10563; EC 3.2.2.23, 4.2.99.18]
  MYSTI_01451: endonuclease III [K10773; EC 3.2.2.-, 4.2.99.18]
  MYSTI_03643: endonuclease III [K10773; EC 3.2.2.-, 4.2.99.18]
  MYSTI_07027: base excision DNA repair protein [K10773; EC 3.2.2.-, 4.2.99.18]
  MYSTI_02140: putative ada regulatory protein [K13529; EC 3.2.2.21]
  MYSTI_02337: putative ada regulatory protein [K13529; EC 3.2.2.21]
  MYSTI_04362: uracil-DNA glycosylase family protein [K21929; EC 3.2.2.27]
  MYSTI_04882: uracil-DNA glycosylase [K21929; EC 3.2.2.27]
